Virion - Herpesvirus - Onychostoma macrolepis
KEGG pathway omc03266
Organism: Onychostoma macrolepis (Eukaryotes > Animals > Fishes > Cypriniformes)
The steps and any description are KEGG's general ones. This genome's genes are matched to them by orthology.
Class: Genetic Information Processing > Information processing in viruses

[Genes]
  ide (131552085): insulin-degrading enzyme isoform X1 [K01408; EC 3.4.24.56]
  131528205: tumor necrosis factor receptor superfamily member 14-like [K05152]
  131528664: tumor necrosis factor receptor superfamily member 14-like [K05152]
  131528665: tumor necrosis factor receptor superfamily member 14-like [K05152]
  131529443: tumor necrosis factor receptor superfamily member 14-like [K05152]
  131535193: tumor necrosis factor receptor superfamily member 14-like [K05152]
  131535433: tumor necrosis factor receptor superfamily member 14-like [K05152]
  131543032: tumor necrosis factor receptor superfamily member 14-like isoform X1 [K05152]
  131543042: tumor necrosis factor receptor superfamily member 14-like [K05152]
  131545299: tumor necrosis factor receptor superfamily member 14-like [K05152]
  131545333: tumor necrosis factor receptor superfamily member 14-like isoform X1 [K05152]
  131545444: tumor necrosis factor receptor superfamily member 14-like [K05152]
  131545999: tumor necrosis factor receptor superfamily member 14-like isoform X1 [K05152]
  131549590: tumor necrosis factor receptor superfamily member 14-like [K05152]
  nectin1b (131523984): nectin cell adhesion molecule 1b [K06081]
  nectin1a (131529489): nectin cell adhesion molecule 1a isoform X1 [K06081]
  itga5 (131532331): integrin alpha-5 [K06484]
  itgb3a (131536226): integrin beta-3a isoform X1 [K06493]
  itgb3b (131551400): integrin beta-3b [K06493]
  si:ch73-22o12.1 (131521916): nectin-2 isoform X1 [K06531]
  131525263: nectin-2-like [K06531]
  igf2r (131527145): cation-independent mannose-6-phosphate receptor [K06564]
